Organism: Magnolia biondii
Source: MapMan bin assignment (PLAZA 5.0)

Genes assigned to this bin (7):
MBI16_g19896_MAGBIO, MBI05_g27808_MAGBIO, MBI06_g06676_MAGBIO, MBI13_g24528_MAGBIO, MBI11_g21378_MAGBIO, MBI11_g21377_MAGBIO, MBI08_g42279_MAGBIO

MapMan bin: Solute transport > carrier-mediated transport > APC superfamily > AAAP family > amino acid transporter (LHT)
Identifier: 24.2.3.4.2
Parent bin: Solute transport > carrier-mediated transport > APC superfamily > AAAP family
